A KEGG organism pathway
Organism: Acinetobacter portensis (Prokaryotes > Bacteria > other Gammaproteobacteria > Acinetobacter)
Derived from the reference map by orthology, which does not show that the pathway is active here.

Reactions:
* Crotonoyl-CoA => (S)-3-Hydroxybutanoyl-CoA. (S)-3-Hydroxybutanoyl-CoA <=> Crotonoyl-CoA + H2O (R03026, EC 4.2.1.17). Catalysed by 3-hydroxyacyl-CoA dehydrogenase / enoyl-CoA hydratase / 3-hydroxybutyryl-CoA epimerase: MZO21_09865; 3-hydroxyacyl-CoA dehydrogenase / enoyl-CoA hydratase / 3-hydroxybutyryl-CoA epimerase / enoyl-CoA isomerase: fadB (MZO21_11330).
* (S)-3-Hydroxybutanoyl-CoA <=> Acetoacetyl-CoA. (S)-3-Hydroxybutanoyl-CoA + NAD+ <=> Acetoacetyl-CoA + NADH + H+ (R01975, EC 1.1.1.35). Catalysed by 3-hydroxyacyl-CoA dehydrogenase / enoyl-CoA hydratase / 3-hydroxybutyryl-CoA epimerase: MZO21_09865; 3-hydroxyacyl-CoA dehydrogenase / enoyl-CoA hydratase / 3-hydroxybutyryl-CoA epimerase / enoyl-CoA isomerase: fadB.
* Acetoacetyl-CoA => Acetyl-CoA. 2 Acetyl-CoA <=> CoA + Acetoacetyl-CoA (R00238, EC 2.3.1.9). Catalysed by acetyl-CoA C-acetyltransferase: MZO21_02850, MZO21_05930, MZO21_09860.
* [Dihydrolipoyllysine-residue succinyltransferase] S-glutaryldihydrolipoyllysine => Glutaryl-CoA. Glutaryl-CoA + Enzyme N6-(dihydrolipoyl)lysine <=> CoA + [Dihydrolipoyllysine-residue succinyltransferase] S-glutaryldihydrolipoyllysine (R02571, EC 2.3.1.61). Catalysed by 2-oxoglutarate dehydrogenase E2 component (dihydrolipoamide succinyltransferase): odhB (MZO21_09055).
* Enzyme N6-(dihydrolipoyl)lysine => Enzyme N6-(lipoyl)lysine. Enzyme N6-(dihydrolipoyl)lysine + NAD+ <=> Enzyme N6-(lipoyl)lysine + NADH + H+ (R07618, EC 1.8.1.4). Catalysed by dihydrolipoyl dehydrogenase: MZO21_02235, lpdA (MZO21_09050).

The pathway described above: Lysine degradation - Acinetobacter portensis
KEGG pathway apot00310
Class: Metabolism > Amino acid metabolism
